Pathway: Arginine and proline metabolism - Enterobacter lignolyticus SCF1
KEGG pathway esc00330
Organism: Enterobacter lignolyticus SCF1 (Prokaryotes > Bacteria > Enterobacteria > Pluralibacter)
Genes are placed on KEGG's reference pathway by orthology. The organism may not use every step.
Class: Metabolism > Amino acid metabolism

GABA biosynthesis, prokaryotes, putrescine => GABA (module M00136, complete in this genome)
Step 1: Putrescine => gamma-L-Glutamylputrescine. ATP + L-Glutamate + Putrescine <=> ADP + Orthophosphate + gamma-L-Glutamylputrescine (R07414, EC 6.3.1.11). Catalysed by gamma-glutamylputrescine synthase: Entcl_1590, Entcl_1710.
Step 2: gamma-L-Glutamylputrescine => gamma-Glutamyl-gamma-aminobutyraldehyde. gamma-L-Glutamylputrescine + H2O + Oxygen <=> gamma-Glutamyl-gamma-aminobutyraldehyde + Ammonia + Hydrogen peroxide (R07415, EC 1.4.3.-). Catalysed by gamma-glutamylputrescine oxidase: Entcl_1706, Entcl_3243.
Step 3: gamma-Glutamyl-gamma-aminobutyraldehyde => 4-(L-gamma-Glutamylamino)butanoate. gamma-Glutamyl-gamma-aminobutyraldehyde + NAD+ + H2O <=> 4-(L-gamma-Glutamylamino)butanoate + NADH + H+ (R07417, EC 1.2.1.99). Catalysed by 4-(gamma-glutamylamino)butanal dehydrogenase: Entcl_1707. Alternatively: gamma-Glutamyl-gamma-aminobutyraldehyde + NADP+ + H2O <=> 4-(L-gamma-Glutamylamino)butanoate + NADPH + H+ (R07418, EC 1.2.1.99). Catalysed by 4-(gamma-glutamylamino)butanal dehydrogenase: Entcl_1707.
Step 4: 4-(L-gamma-Glutamylamino)butanoate => 4-Aminobutanoate. 4-(L-gamma-Glutamylamino)butanoate + H2O <=> 4-Aminobutanoate + L-Glutamate (R07419, EC 3.5.1.94). Catalysed by gamma-glutamyl-gamma-aminobutyrate hydrolase: Entcl_1709.

Arginine succinyltransferase pathway, arginine => glutamate (module M00879, complete in this genome)
Step 1: L-Arginine => N2-Succinyl-L-arginine. Succinyl-CoA + L-Arginine <=> CoA + N2-Succinyl-L-arginine (R00832, EC 2.3.1.109). Catalysed by arginine N-succinyltransferase: Entcl_2556.
Step 2: N2-Succinyl-L-arginine => N2-Succinyl-L-ornithine. N2-Succinyl-L-arginine + 2 H2O <=> N2-Succinyl-L-ornithine + CO2 + 2 Ammonia (R04189, EC 3.5.3.23). Catalysed by succinylarginine dihydrolase: Entcl_2554.
Step 3: N2-Succinyl-L-ornithine => N-Succinyl-L-glutamate 5-semialdehyde. N2-Succinyl-L-ornithine + 2-Oxoglutarate <=> N-Succinyl-L-glutamate 5-semialdehyde + L-Glutamate (R04217, EC 2.6.1.81). Catalysed by succinylornithine aminotransferase: Entcl_2557.
Step 4: N-Succinyl-L-glutamate 5-semialdehyde => N-Succinyl-L-glutamate. N-Succinyl-L-glutamate 5-semialdehyde + NAD+ + H2O <=> N-Succinyl-L-glutamate + NADH + H+ (R05049, EC 1.2.1.71). Catalysed by succinylglutamic semialdehyde dehydrogenase: Entcl_2555.
Step 5: N-Succinyl-L-glutamate => L-Glutamate. N-Succinyl-L-glutamate + H2O <=> L-Glutamate + Succinate (R00411, EC 3.5.1.96). Catalysed by succinylglutamate desuccinylase: Entcl_2553.

Polyamine biosynthesis, arginine => agmatine => putrescine => spermidine (module M00133, complete in this genome)
Step 1: L-Arginine => Agmatine. L-Arginine <=> Agmatine + CO2 (R00566, EC 4.1.1.19). Catalysed by arginine decarboxylase: Entcl_4052; arginine decarboxylase: Entcl_0817.
Step 2: Agmatine => Putrescine. Agmatine + H2O <=> Putrescine + Urea (R01157, EC 3.5.3.11). Catalysed by agmatinase: Entcl_0818.
Step 3: New starting compound: S-Adenosyl-L-methionine => S-Adenosylmethioninamine. S-Adenosyl-L-methionine + H+ <=> S-Adenosylmethioninamine + CO2 (R00178, EC 4.1.1.50). Catalysed by S-adenosylmethionine decarboxylase: Entcl_3606.
Step 4: S-Adenosylmethioninamine + Putrescine => Spermidine. S-Adenosylmethioninamine + Putrescine <=> 5'-Methylthioadenosine + Spermidine (R01920, EC 2.5.1.16). Catalysed by spermidine synthase: Entcl_3605.

Proline biosynthesis, glutamate => proline (module M00015, complete in this genome)
Step 1: L-Glutamate => L-Glutamyl 5-phosphate. ATP + L-Glutamate <=> ADP + L-Glutamyl 5-phosphate (R00239, EC 2.7.2.11). Catalysed by glutamate 5-kinase: Entcl_3476.
Step 2: L-Glutamyl 5-phosphate => L-Glutamate 5-semialdehyde. L-Glutamate 5-semialdehyde + Orthophosphate + NADP+ <=> L-Glutamyl 5-phosphate + NADPH + H+ (R03313, EC 1.2.1.41). Catalysed by glutamate-5-semialdehyde dehydrogenase: Entcl_3475.
Step 3: L-Glutamate 5-semialdehyde <=> (S)-1-Pyrroline-5-carboxylate. L-Glutamate 5-semialdehyde <=> (S)-1-Pyrroline-5-carboxylate + H2O (R03314). Non-enzymatic.
Step 4: (S)-1-Pyrroline-5-carboxylate <=> L-Proline. L-Proline + NADP+ <=> (S)-1-Pyrroline-5-carboxylate + NADPH + H+ (R01251, EC 1.5.1.2). Catalysed by pyrroline-5-carboxylate reductase: Entcl_3430.

Proline degradation, proline => glutamate (module M00970, complete in this genome)
Step 1: L-Proline => (S)-1-Pyrroline-5-carboxylate. L-Proline + Quinone <=> (S)-1-Pyrroline-5-carboxylate + Hydroquinone (R01253, EC 1.5.5.2). Catalysed by RHH-type transcriptional regulator, proline utilization regulon repressor / proline dehydrogenase / delta 1-pyrroline-5-carboxylate dehydrogenase: Entcl_2765.
Step 2: (S)-1-Pyrroline-5-carboxylate <=> L-Glutamate 5-semialdehyde. L-Glutamate 5-semialdehyde <=> (S)-1-Pyrroline-5-carboxylate + H2O (R03314). Non-enzymatic.
Step 3: L-Glutamate 5-semialdehyde => L-Glutamate. L-Glutamate 5-semialdehyde + NADP+ + H2O <=> L-Glutamate + NADPH + H+ (R13148, EC 1.2.1.88). Catalysed by RHH-type transcriptional regulator, proline utilization regulon repressor / proline dehydrogenase / delta 1-pyrroline-5-carboxylate dehydrogenase: Entcl_2765.

Further reactions
  N4-Acetylaminobutanal => 4-Acetamidobutanoate. N4-Acetylaminobutanal + NAD+ + H2O <=> 4-Acetamidobutanoate + NADH + H+ (R05050, EC 1.2.1.3). Catalysed by aldehyde dehydrogenase (NAD+): Entcl_0755.
  (S)-1-Pyrroline-5-carboxylate <=> L-Proline. L-Proline + NAD+ <=> (S)-1-Pyrroline-5-carboxylate + NADH + H+ (R01248, EC 1.5.1.2). Catalysed by pyrroline-5-carboxylate reductase: Entcl_3430.
  L-Ornithine => Putrescine. L-Ornithine <=> Putrescine + CO2 (R00670, EC 4.1.1.17). Catalysed by ornithine decarboxylase: Entcl_0780, Entcl_3124.
  4-Aminobutyraldehyde => 4-Aminobutanoate. 4-Aminobutyraldehyde + NADP+ + H2O <=> 4-Aminobutanoate + NADPH + H+ (R01986, EC 1.2.1.3). Catalysed by aldehyde dehydrogenase (NAD+): Entcl_0755.
  4-Aminobutyraldehyde => 4-Aminobutanoate. 4-Aminobutyraldehyde + NAD+ + H2O <=> 4-Aminobutanoate + NADH + H+ (R02549, EC 1.2.1.19, 1.2.1.3). Catalysed by aldehyde dehydrogenase (NAD+): Entcl_0755; aminobutyraldehyde dehydrogenase: Entcl_2384.
  Putrescine => N-Acetylputrescine. Acetyl-CoA + Putrescine <=> CoA + N-Acetylputrescine (R01154, EC 2.3.1.57). Catalysed by diamine N-acetyltransferase: Entcl_2326.
  Putrescine => 4-Aminobutyraldehyde. Putrescine + 2-Oxoglutarate <=> 4-Aminobutyraldehyde + L-Glutamate (R01155, EC 2.6.1.82). Catalysed by putrescine aminotransferase: Entcl_0636.
  Creatinine => N-Methylhydantoin. Creatinine + H2O <=> N-Methylhydantoin + Ammonia (R02922, EC 3.5.4.21). Catalysed by cytosine/creatinine deaminase: Entcl_0362.
  L-Glutamate 5-semialdehyde => L-Glutamate. L-Glutamate 5-semialdehyde + NAD+ + H2O <=> L-Glutamate + NADH + H+ (R00245, EC 1.2.1.88). Catalysed by RHH-type transcriptional regulator, proline utilization regulon repressor / proline dehydrogenase / delta 1-pyrroline-5-carboxylate dehydrogenase: Entcl_2765.
  (S)-1-Pyrroline-5-carboxylate => L-Glutamate. (S)-1-Pyrroline-5-carboxylate + NAD+ + 2 H2O <=> L-Glutamate + NADH + H+ (R00707, EC 1.2.1.88). Catalysed by RHH-type transcriptional regulator, proline utilization regulon repressor / proline dehydrogenase / delta 1-pyrroline-5-carboxylate dehydrogenase: Entcl_2765.
  L-1-Pyrroline-3-hydroxy-5-carboxylate => Hydroxyproline. Hydroxyproline + NAD+ <=> L-1-Pyrroline-3-hydroxy-5-carboxylate + NADH + H+ (R03291, EC 1.5.1.2). Catalysed by pyrroline-5-carboxylate reductase: Entcl_3430.
  L-1-Pyrroline-3-hydroxy-5-carboxylate => Hydroxyproline. Hydroxyproline + NADP+ <=> L-1-Pyrroline-3-hydroxy-5-carboxylate + NADPH + H+ (R03293, EC 1.5.1.2). Catalysed by pyrroline-5-carboxylate reductase: Entcl_3430.
  L-4-Hydroxyglutamate semialdehyde => L-erythro-4-Hydroxyglutamate. L-erythro-4-Hydroxyglutamate + NADH + H+ <=> L-4-Hydroxyglutamate semialdehyde + NAD+ + H2O (R05051, EC 1.2.1.88). Catalysed by RHH-type transcriptional regulator, proline utilization regulon repressor / proline dehydrogenase / delta 1-pyrroline-5-carboxylate dehydrogenase: Entcl_2765.
  L-erythro-4-Hydroxyglutamate => (4R)-4-Hydroxy-2-oxoglutarate. L-erythro-4-Hydroxyglutamate + 2-Oxoglutarate <=> (4R)-4-Hydroxy-2-oxoglutarate + L-Glutamate (R05052, EC 2.6.1.1). Catalysed by aspartate aminotransferase: Entcl_2857.
  L-1-Pyrroline-3-hydroxy-5-carboxylate => L-erythro-4-Hydroxyglutamate. L-1-Pyrroline-3-hydroxy-5-carboxylate + NAD+ + 2 H2O <=> L-erythro-4-Hydroxyglutamate + NADH + H+ (R04444, EC 1.2.1.88). Catalysed by RHH-type transcriptional regulator, proline utilization regulon repressor / proline dehydrogenase / delta 1-pyrroline-5-carboxylate dehydrogenase: Entcl_2765.
  L-1-Pyrroline-3-hydroxy-5-carboxylate => L-erythro-4-Hydroxyglutamate. L-1-Pyrroline-3-hydroxy-5-carboxylate + NADP+ + 2 H2O <=> L-erythro-4-Hydroxyglutamate + NADPH + H+ (R04445, EC 1.2.1.88). Catalysed by RHH-type transcriptional regulator, proline utilization regulon repressor / proline dehydrogenase / delta 1-pyrroline-5-carboxylate dehydrogenase: Entcl_2765.

Compounds on the reference map, across all species
Peptide; S-Adenosyl-L-methionine; Pyruvate; L-Glutamate; Glyoxylate; L-Arginine; L-Ornithine; Urea; Putrescine; L-Proline; Agmatine; Sarcosine; p-Coumaroyl-CoA; Creatine; Spermidine; 4-Aminobutanoate; Feruloyl-CoA; 5-Aminopentanoate; N-Carbamoylputrescine; L-Aspartate 4-semialdehyde; Nitric oxide; 4-Aminobutyraldehyde; Guanidinoacetate; Spermine; D-Proline; Creatinine; Homocarnosine; 1,3-Diaminopropane; 4-Guanidinobutanoate; N-Carbamoylsarcosine; 5-Amino-2-oxopentanoic acid; S-Adenosylmethioninamine; Hydroxyproline; L-Glutamate 5-semialdehyde; N-Acetyl-L-glutamate 5-semialdehyde; Nopaline; Phosphocreatine; N-Methylhydantoin; 4-Guanidinobutanal; N-Acetylputrescine; 4-Acetamidobutanoate; 4-Guanidinobutanamide; Phosphoguanidinoacetate; L-Glutamyl 5-phosphate; N2-Succinyl-L-arginine; Norspermidine; N2-Succinyl-L-ornithine; 1-Pyrroline-2-carboxylate; 5-Guanidino-2-oxopentanoate; (S)-1-Pyrroline-5-carboxylate; Octopine; L-1-Pyrroline-3-hydroxy-5-carboxylate; trans-3-Hydroxy-L-proline; N-Succinyl-L-glutamate; N-Succinyl-L-glutamate 5-semialdehyde; N(omega)-Hydroxyarginine; N4-Acetylaminobutanal; L-4-Hydroxyglutamate semialdehyde; L-Arginine phosphate; (4R)-4-Hydroxy-2-oxoglutarate; L-erythro-4-Hydroxyglutamate; Feruloylputrescine; gamma-L-Glutamylputrescine; gamma-Glutamyl-gamma-aminobutyraldehyde; 4-(L-gamma-Glutamylamino)butanoate; Carboxyspermidine; Carboxynorspermidine; p-Coumaroylputrescine; cis-3-Hydroxy-L-proline

Modules complete in this genome
  Polyamine biosynthesis, arginine => agmatine => putrescine => spermidine (M00133)
  GABA biosynthesis, prokaryotes, putrescine => GABA (M00136)
  Proline biosynthesis, glutamate => proline (M00015)
  Arginine succinyltransferase pathway, arginine => glutamate (M00879)
  Proline degradation, proline => glutamate (M00970)

Related pathways
  Citrate cycle (TCA cycle); Arginine biosynthesis; Alanine, aspartate and glutamate metabolism; Glycine, serine and threonine metabolism; Cysteine and methionine metabolism; Lysine degradation; beta-Alanine metabolism; D-Amino acid metabolism; Glutathione metabolism; Glyoxylate and dicarboxylate metabolism; Butanoate metabolism; Pantothenate and CoA biosynthesis
